# Mismatch repair - Peptoniphilus harei
KEGG pathway phar03430
Organism: Peptoniphilus harei (Prokaryotes > Bacteria > other Bacillota > Peptoniphilus)
The steps and any description are KEGG's general ones. This genome's genes are matched to them by orthology.
Class: Genetic Information Processing > Replication and repair

Genes
* mutS_2 (NCTC13077_00877): DNA mismatch repair protein mutS [K03555]
* mutS2 (NCTC13077_01105): MutS2 protein [K07456]
* mutL (NCTC13077_00876): DNA mismatch repair protein mutL [K03572]
* yjcD (NCTC13077_00542): Putative ATP-dependent DNA helicase yjcD [K03657; EC 5.6.2.4]
* pcrA (NCTC13077_00895): ATP-dependent DNA helicase pcrA [K03657; EC 5.6.2.4]
* NCTC13077_01317: ATP-dependent DNA helicase Rep [K03657; EC 5.6.2.4]
* xseA (NCTC13077_00607): Exodeoxyribonuclease 7 large subunit [K03601; EC 3.1.11.6]
* xseB (NCTC13077_00608): Exodeoxyribonuclease 7 small subunit [K03602; EC 3.1.11.6]
* recJ (NCTC13077_00728): Single-stranded-DNA-specific exonuclease recJ [K07462; EC 3.1.-.-]
* ssb (NCTC13077_00055): Helix-destabilizing protein [K03111]
* dnaE (NCTC13077_01211): DNA polymerase III subunit alpha [K02337; EC 2.7.7.7]
* polC_2 (NCTC13077_00845): DNA polymerase III polC-type [K03763; EC 2.7.7.7]
* dnaN (NCTC13077_00002): DNA polymerase III subunit beta [K02338; EC 2.7.7.7]
* dnaX_2 (NCTC13077_00927): DNA polymerase III subunit tau [K02343; EC 2.7.7.7]
* NCTC13077_00979: DNA polymerase III subunit delta [K02340; EC 2.7.7.7]
* dnaX_1 (NCTC13077_00363): DNA polymerase III subunit tau [K02341; EC 2.7.7.7]
* ligA (NCTC13077_00894): DNA ligase [K01972; EC 6.5.1.2]
